One subsystem of AGORA2 Lactobacillus kunkeei MP2, a genome-scale metabolic model of Lactobacillus kunkeei MP2, version 2.01: 5 reactions and 4 genes.
Reactions are grouped by the subsystem they have in other AGORA2 strains.

1. N-acetylglutamate synthase, EC 2.3.1.1
   Acetyl-CoA + L-glutamate => N-acetyl-L-glutamate(2-) + CoA + H+  (cytoplasm)
   Genes: Lactobacillus_kunkeei_MP2__.RAST.CDS.460
   MetaNetX MNXR30582

2. Acetylornithine deacetylase, reversible, EC 3.5.1.14, 3.5.1.16
   N(2)-acetyl-L-ornithine + H2O <=> Acetate + Ornithine  (cytoplasm)
   Genes: Lactobacillus_kunkeei_MP2__.RAST.CDS.845
   MetaNetX MNXR30607

3. ornithine carbamoyltransferase, EC 2.1.3.3
   Carbamoyl phosphate + Ornithine <=> L-citrulline + H+ + phosphate  (cytoplasm)
   Genes: Lactobacillus_kunkeei_MP2__.RAST.CDS.457
   MetaNetX MNXR51003

4. N-acetyl-g-glutamyl-phosphate reductase, EC 1.2.1.38
   2-acetamido-5-oxopentanoate + NADP+ + phosphate <=> N-acetyl-L-gamma-glutamyl phosphate(3-) + H+ + NADPH  (cytoplasm)
   Genes: Lactobacillus_kunkeei_MP2__.RAST.CDS.461
   MetaNetX MNXR571

5. L-Glutamate 5-Semialdehyde Dehydratase (Spontaneous)
   L-Glutamate 5-semialdehyde => 1-Pyrroline-5-carboxylate + H2O + H+  (cytoplasm)
   Rhea 28237; KEGG R03314; MetaNetX MNXR99897

Genes: Lactobacillus_kunkeei_MP2__.RAST.CDS.460, Lactobacillus_kunkeei_MP2__.RAST.CDS.845, Lactobacillus_kunkeei_MP2__.RAST.CDS.461, Lactobacillus_kunkeei_MP2__.RAST.CDS.457

Subsystem: Urea cycle